Hydrogen sulfide biosynthesis in Mycobacterium rhizamassiliense

Class: Sulfur metabolism. Proteins placed by automatic annotation (unreviewed entries).

Sub-pathway: sulfite from sulfate
Step 1 of 3: sulfate adenylyltransferase (EC 2.7.7.4). Genes: cysD (MRAB57_3420, A0A2U3NVW7)
  sulfate + ATP + H(+) = adenosine 5'-phosphosulfate + diphosphate [RHEA:18133]
Step 1 of 3: sulfate adenylyltransferase (EC 2.7.7.4); adenylyl-sulfate kinase (EC 2.7.1.25). Genes: cysC (MRAB57_3313, A0A2U3NVG8), cysN (MRAB57_3421, A0A2U3NVQ3)
  sulfate + ATP + H(+) = adenosine 5'-phosphosulfate + diphosphate [RHEA:18133]
  adenosine 5'-phosphosulfate + ATP = 3'-phosphoadenylyl sulfate + ADP + H(+) [RHEA:24152]
